A KEGG organism pathway
Organism: Choristoneura fumiferana (eastern spruce budworm) (Eukaryotes > Animals > Insects > Lepidoptera)
Derived from the reference map by orthology, which does not show that the pathway is active here.
Only part of this genome's gene assignments is listed here.

[Reactions]
Malonyl-[acp] methyl ester => 3-Ketoglutaryl-[acp] methyl ester. Malonyl-[acp] methyl ester + Malonyl-[acyl-carrier protein] <=> 3-Ketoglutaryl-[acp] methyl ester + CO2 + Acyl-carrier protein (R10115, EC 2.3.1.179). Catalysed by 3-oxoacyl-[acyl-carrier-protein] synthase II: 141427988.
Glutaryl-[acp] methyl ester => 3-Ketopimeloyl-[acp] methyl ester. Glutaryl-[acp] methyl ester + Malonyl-[acyl-carrier protein] <=> 3-Ketopimeloyl-[acp] methyl ester + CO2 + Acyl-carrier protein (R10119, EC 2.3.1.179). Catalysed by 3-oxoacyl-[acyl-carrier-protein] synthase II: 141427988.
Biotin => Biotinyl-5'-AMP. ATP + Biotin <=> Diphosphate + Biotinyl-5'-AMP (R01074, EC 6.3.4.10, 6.3.4.11, 6.3.4.15, 6.3.4.9). Catalysed by biotin---protein ligase: Hcs (141439158).
Biotinyl-5'-AMP => Holo-[carboxylase]. Biotinyl-5'-AMP + Apo-[carboxylase] <=> AMP + Holo-[carboxylase] (R05145, EC 6.3.4.10, 6.3.4.11, 6.3.4.15, 6.3.4.9). Catalysed by biotin---protein ligase: Hcs.

This pathway is Biotin metabolism - Choristoneura fumiferana (eastern spruce budworm).
KEGG pathway cfum00780
Class: Metabolism > Metabolism of cofactors and vitamins
